Regulon: Prupe.6G282300 targets
Species: Prunus persica
Database: PlantRegMap
Method: promoter scan with the factor's binding motif, no further support

Genes with the motif in their promoter (306):
Prupe.6G110800, Prupe.3G236400, Prupe.1G057900, Prupe.1G480200, Prupe.7G043200, Prupe.6G026000, Prupe.2G266900, Prupe.1G164000, Prupe.3G288400, Prupe.7G000600, Prupe.1G173500, Prupe.6G000500, Prupe.4G148700, Prupe.2G194400, Prupe.5G192600, Prupe.3G059700, Prupe.1G077700, Prupe.6G218700, Prupe.4G037300, Prupe.1G522900, Prupe.2G070700, Prupe.5G164600, Prupe.8G153200, Prupe.3G032500, Prupe.6G094500,
Prupe.3G081500, Prupe.6G212200, Prupe.7G211300, Prupe.5G010400, Prupe.7G203800, Prupe.1G094100, Prupe.1G127500, Prupe.2G210000, Prupe.5G162300, Prupe.5G244000, Prupe.2G059900, Prupe.6G094400, Prupe.8G107200, Prupe.1G556000, Prupe.6G204100, Prupe.7G136500, Prupe.6G218800, Prupe.6G017200, Prupe.6G149300, Prupe.1G172800, Prupe.1G559700, Prupe.3G164300, Prupe.3G000600, Prupe.8G047600, Prupe.2G189000,
Prupe.7G070900, Prupe.6G248400, Prupe.5G042000, Prupe.7G159600, Prupe.6G318600, Prupe.1G562800, Prupe.1G097900, Prupe.1G099300, Prupe.1G478300, Prupe.1G245300, Prupe.6G222800, Prupe.2G126200, Prupe.4G206800, Prupe.6G089300, Prupe.6G238500, Prupe.5G145500, Prupe.1G058500, Prupe.7G072900, Prupe.1G518000, Prupe.5G168300, Prupe.1G453400, Prupe.5G181700, Prupe.6G150200, Prupe.7G195100, Prupe.1G352700,
Prupe.1G350100, Prupe.7G086100, Prupe.3G212700, Prupe.1G402100, Prupe.3G001700, Prupe.5G121100, Prupe.1G332400, Prupe.1G576500, Prupe.3G092900, Prupe.1G075500, Prupe.7G149300, Prupe.3G188400, Prupe.5G029500, Prupe.2G195800, Prupe.3G235900, Prupe.1G077900, Prupe.2G020600, Prupe.4G254800, Prupe.6G196000, Prupe.5G050400, Prupe.1G090000, Prupe.7G201800, Prupe.2G187400, Prupe.5G204600, Prupe.7G264000,
Prupe.7G059100, Prupe.4G219700, Prupe.4G013800, Prupe.6G316000, Prupe.8G123300, Prupe.2G128200, Prupe.1G245400, Prupe.3G266600, Prupe.2G149200, Prupe.5G145200, Prupe.1G008200, Prupe.1G397200, Prupe.3G034300, Prupe.7G122400, Prupe.1G416000, Prupe.4G017900, Prupe.8G159000, Prupe.2G211400, Prupe.6G153400, Prupe.1G057700, Prupe.6G279300, Prupe.1G251800, Prupe.7G181400, Prupe.1G586000, Prupe.8G164400,
Prupe.5G019200, Prupe.7G188400, Prupe.6G219700, Prupe.1G200900, Prupe.1G007300, Prupe.3G015800, Prupe.4G198400, Prupe.1G496200, Prupe.6G068900, Prupe.7G025700, Prupe.4G264900, Prupe.1G236100, Prupe.4G018600, Prupe.1G115700, Prupe.3G038700, Prupe.7G045800, Prupe.1G216200, Prupe.6G134200, Prupe.7G128400, Prupe.5G085600, Prupe.2G060700, Prupe.2G169700, Prupe.1G074000, Prupe.7G103200, Prupe.6G323300,
Prupe.7G186300, Prupe.1G107500, Prupe.1G225600, Prupe.1G528900, Prupe.1G279100, Prupe.3G233400, Prupe.5G226000, Prupe.6G261600, Prupe.1G525700, Prupe.4G055800, Prupe.3G272000, Prupe.6G301400, Prupe.6G147800, Prupe.7G128200, Prupe.8G120800, Prupe.6G291900, Prupe.7G035200, Prupe.3G072300, Prupe.3G146700, Prupe.6G054000, Prupe.5G056900, Prupe.8G249500, Prupe.1G375900, Prupe.3G038600, Prupe.4G094300,
Prupe.2G118500, Prupe.6G021600, Prupe.1G234700, Prupe.5G233500, Prupe.7G211900, Prupe.6G205000, Prupe.3G301200, Prupe.4G007800, Prupe.2G116400, Prupe.7G261300, Prupe.1G542900, Prupe.6G316900, Prupe.8G238500, Prupe.1G000300, Prupe.1G238000, Prupe.2G080700, Prupe.6G181900, Prupe.2G177200, Prupe.6G235600, Prupe.6G069200, Prupe.1G028700, Prupe.1G274600, Prupe.5G000300, Prupe.7G181000, Prupe.7G176000,
Prupe.2G149300, Prupe.2G022300, Prupe.7G023800, Prupe.1G465200, Prupe.5G015800, Prupe.5G033800, Prupe.3G121000, Prupe.1G127300, Prupe.8G097500, Prupe.3G112800, Prupe.1G229200, Prupe.8G264900, Prupe.1G223800, Prupe.1G564200, Prupe.7G198200, Prupe.6G114000, Prupe.8G108800, Prupe.1G165100, Prupe.3G314700, Prupe.5G204900, Prupe.7G211800, Prupe.8G159300, Prupe.1G118900, Prupe.7G197900, Prupe.I002200,
Prupe.1G155500, Prupe.5G079500, Prupe.6G227000, Prupe.8G024300, Prupe.3G296900, Prupe.7G195400, Prupe.1G152200, Prupe.7G005200, Prupe.1G039900, Prupe.3G054500, Prupe.3G072100, Prupe.1G562700, Prupe.1G434200, Prupe.1G460600, Prupe.4G088500, Prupe.8G116400, Prupe.4G162700, Prupe.1G419300, Prupe.6G047500, Prupe.1G121100, Prupe.7G008400, Prupe.2G211700, Prupe.1G099400, Prupe.7G130600, Prupe.1G304100,
Prupe.8G041400, Prupe.7G267500, Prupe.1G127200, Prupe.4G000100, Prupe.7G147200, Prupe.3G205000, Prupe.3G164400, Prupe.1G425400, Prupe.1G128400, Prupe.6G111800, Prupe.6G018500, Prupe.1G260500, Prupe.5G163400, Prupe.2G203100, Prupe.6G250500, Prupe.6G127900, Prupe.1G322200, Prupe.6G126800, Prupe.2G236000, Prupe.1G569400, Prupe.8G073800, Prupe.1G162100, Prupe.1G436700, Prupe.5G198700, Prupe.2G183200,
Prupe.8G206300, Prupe.1G475500, Prupe.4G219200, Prupe.7G215300, Prupe.7G108300, Prupe.1G372100, Prupe.1G136500, Prupe.8G153900, Prupe.2G266500, Prupe.1G481800, Prupe.7G134000, Prupe.5G126400, Prupe.7G252700, Prupe.8G148000, Prupe.8G103100, Prupe.1G128200, Prupe.2G091100, Prupe.7G028800, Prupe.3G007700, Prupe.1G495800, Prupe.8G216900, Prupe.6G279600, Prupe.1G090900, Prupe.6G162000, Prupe.1G518400,
Prupe.1G410300, Prupe.1G482500, Prupe.1G587900, Prupe.8G245000, Prupe.4G247200, Prupe.3G015300
